Organism: Paraliobacillus ryukyuensis. Proteins placed by automatic annotation (unreviewed entries).

Sub-pathway: NH(3) and pyruvate from L-alanine
Step 1 of 1: alanine dehydrogenase (EC 1.4.1.1). Genes: DES48_10233 (A0A366ED75)
  L-alanine + NAD(+) + H2O = pyruvate + NH4(+) + NADH + H(+) [RHEA:18405]

Pathway: L-alanine degradation via dehydrogenase pathway (amino-acid degradation) in Paraliobacillus ryukyuensis.
